Glycine, serine, alanine, and threonine metabolism in Maribacter thermophilus HT7 2
Subsystem of EMBL GEMs Maribacter thermophilus HT7 2, a genome-scale metabolic model of Maribacter thermophilus HT7 2. It holds 3 reactions and 2 genes.
The model file names no subsystems; reactions are grouped by the subsystem or pathway that their identifiers have in BiGG, VMH, KEGG or MetaCyc, so a group may be only a fragment of its pathway.

1. Glycine C acetyltransferase  irreversible, EC 2.3.1.37
   L-2-Amino-3-oxobutanoate + Coenzyme A => Acetyl-CoA + Glycine  (cytosol)
   Genes: WP_047247017.1

2. L-allo-Threonine Aldolase, EC 4.1.2.5
   L-Allo-threonine => Acetaldehyde + Glycine  (cytosol)
   Genes: WP_047245178.1

3. Threonine aldolase, EC 4.1.2.5
   L-Threonine => Acetaldehyde + Glycine  (cytosol)
   Genes: WP_047245178.1

Genes: WP_047247017.1, WP_047245178.1